PPP1R3C: predicted functional interactions
Reactome functional interaction network. Organism: Homo sapiens.

- PPP1R3C has a predicted functional interaction (classifier score) with PPP1CA (0.95), PPP1CB (0.92), PPP1CC (0.95), PPP1R3A (0.94), PPP1R3B (0.90), PPP1R3D (0.97), PPP1R3E (0.92).